# Methane metabolism - Xenorhabdus budapestensis
KEGG pathway xbu00680
Organism: Xenorhabdus budapestensis (Prokaryotes > Bacteria > Enterobacteria > Xenorhabdus)
The steps and any description are KEGG's general ones. This genome's genes are matched to them by orthology.
Class: Metabolism > Energy metabolism

Methane is metabolized principally by methanotrophs and methanogens in the global carbon cycle. Methanotrophs consume methane as the only source of carbon, while methanogens produce methane as a metabolic byproduct. Methylotrophs, which are microorganisms that can obtain energy for growth by oxidizing one-carbon compounds, such as methanol and methane, are situated between methanotrophs and methanogens. Methanogens can obtain energy for growth by converting a limited number of substrates to methane under anaerobic conditions. Three types of methanogenic pathways are known: CO2 to methane, methanol to methane, and acetate to methane. Methanogens use 2-mercaptoethanesulfonate (CoM; coenzyme M) as the terminal methyl carrier in methanogenesis and have four enzymes for CoM biosynthesis. Coenzyme B-Coenzyme M heterodisulfide reductase (Hdr), requiring for the final reaction steps of methanogenic pathway, is divided into two types: cytoplasmic HdrABC in most methanogens and membrane-bound HdrED in Methanosarcina species. In methanotrophs and methyltrophs methane is oxidized to form formaldehyde, which is at the diverging point for further oxidation to CO2 for energy source and assimilation for biosynthesis. There are three pathways that convert formaldehyde to C2 or C3 compounds: serine pathway, ribulose monophosphate pathway, and xylulose monophosphate pathway. The first two pathways are found in prokaryotes and the third is found in yeast. As a special case of methylotrophs, various amines can be used as carbon sources in trimethylamine metabolism.

## Serine biosynthesis, glycerate-3P => serine (module M00020, complete in this genome)
(1) 3-Phospho-D-glycerate => 3-Phosphonooxypyruvate. 3-Phospho-D-glycerate + NAD+ <=> 3-Phosphonooxypyruvate + NADH + H+ (R01513, EC 1.1.1.95). Catalysed by D-3-phosphoglycerate dehydrogenase / 2-oxoglutarate reductase: serA (HGO23_15360).
(2) 3-Phosphonooxypyruvate => O-Phospho-L-serine. O-Phospho-L-serine + 2-Oxoglutarate <=> 3-Phosphonooxypyruvate + L-Glutamate (R04173, EC 2.6.1.52). Catalysed by phosphoserine aminotransferase: serC (HGO23_12380).
(3) O-Phospho-L-serine => L-Serine. O-Phospho-L-serine + H2O <=> L-Serine + Orthophosphate (R00582, EC 3.1.3.3). Catalysed by phosphoserine phosphatase: serB (HGO23_03545).

## Formaldehyde assimilation, xylulose monophosphate pathway (module M00344, partly present)
(1) Formaldehyde => Glycerone. Reaction R01440. No gene is listed for this step.
(2) Glycerone => Glycerone phosphate. Reaction R01011. No gene is listed for this step.
(3) Glycerone phosphate <=> D-Fructose 1,6-bisphosphate. D-Fructose 1,6-bisphosphate <=> Glycerone phosphate + D-Glyceraldehyde 3-phosphate (R01068, EC 4.1.2.13). Catalysed by fructose-bisphosphate aldolase, class II: fbaA (HGO23_05315); fructose-bisphosphate aldolase, class I: fbaB (HGO23_08535).
(4) D-Fructose 1,6-bisphosphate => D-Fructose 6-phosphate. D-Fructose 1,6-bisphosphate + H2O <=> D-Fructose 6-phosphate + Orthophosphate (R00762, EC 3.1.3.11). Catalysed by fructose-1,6-bisphosphatase I: fbp (HGO23_17820).

## Further reactions
  Glycine => L-Serine. 5,10-Methylenetetrahydrofolate + Glycine + H2O <=> Tetrahydrofolate + L-Serine (R00945, EC 2.1.2.1). Catalysed by glycine hydroxymethyltransferase: HGO23_06895.
  2-Phospho-D-glycerate <=> Phosphoenolpyruvate. 2-Phospho-D-glycerate <=> Phosphoenolpyruvate + H2O (R00658, EC 4.2.1.11). Catalysed by enolase 1/2/3: eno (HGO23_03925).
  Phosphoenolpyruvate => Oxaloacetate. Orthophosphate + Oxaloacetate <=> H2O + Phosphoenolpyruvate + CO2 (R00345, EC 4.1.1.31). Catalysed by phosphoenolpyruvate carboxylase: ppc (HGO23_18770).
  Oxaloacetate => (S)-Malate. (S)-Malate + NAD+ <=> Oxaloacetate + NADH + H+ (R00342, EC 1.1.1.37). Catalysed by malate dehydrogenase: mdh (HGO23_17805).
  Acetate <=> Acetyl phosphate. ATP + Acetate <=> ADP + Acetyl phosphate (R00315, EC 2.7.2.1). Catalysed by acetate kinase: ackA (HGO23_07685).
  Acetyl phosphate <=> Acetyl-CoA. Acetyl-CoA + Orthophosphate <=> CoA + Acetyl phosphate (R00230, EC 2.3.1.8). Catalysed by phosphate acetyltransferase: pta (HGO23_07680).
  Acetate <=> Acetyl-CoA. ATP + Acetate + CoA <=> AMP + Diphosphate + Acetyl-CoA (R00235, EC 6.2.1.1). Catalysed by acetyl-CoA synthetase: acs (HGO23_00295).
  (2R)-3-Sulfolactate => 3-Sulfopyruvate. (2R)-3-Sulfolactate + NAD+ <=> 3-Sulfopyruvate + NADH + H+ (R07136, EC 1.1.1.37). Catalysed by malate dehydrogenase: mdh.
  D-Fructose 6-phosphate => D-Fructose 1,6-bisphosphate. ATP + D-Fructose 6-phosphate <=> ADP + D-Fructose 1,6-bisphosphate (R00756, EC 2.7.1.11). Catalysed by 6-phosphofructokinase 1: pfkA (HGO23_18880).
  L-Serine => 5,10-Methylenetetrahydromethanopterin. L-Serine + 5,6,7,8-Tetrahydromethanopterin <=> 5,10-Methylenetetrahydromethanopterin + Glycine + H2O (R09099, EC 2.1.2.1). Catalysed by glycine hydroxymethyltransferase: HGO23_06895.
  2-Phospho-D-glycerate <=> 3-Phospho-D-glycerate (R01518, EC 5.4.2.11). Catalysed by 2,3-bisphosphoglycerate-dependent phosphoglycerate mutase: gpmA (HGO23_13330); 2,3-bisphosphoglycerate-dependent phosphoglycerate mutase: gpmB (HGO23_03505).
  Pyruvate => Phosphoenolpyruvate. ATP + Pyruvate + H2O <=> AMP + Phosphoenolpyruvate + Orthophosphate (R00199, EC 2.7.9.2). Catalysed by pyruvate, water dikinase: ppsA (HGO23_09080).
  S-(Hydroxymethyl)glutathione => S-Formylglutathione. S-(Hydroxymethyl)glutathione + NAD+ <=> S-Formylglutathione + NADH + H+ (R06983, EC 1.1.1.284). Catalysed by S-(hydroxymethyl)glutathione dehydrogenase / alcohol dehydrogenase: HGO23_05485.
  S-Formylglutathione => Formate. S-Formylglutathione + H2O <=> Formate + Glutathione (R00527, EC 3.1.2.12). Catalysed by S-formylglutathione hydrolase: fghA (HGO23_05480).

## Modules complete in this genome
  Serine biosynthesis, glycerate-3P => serine (M00020)
